Glycerophospholipid metabolism in unclassified Fusobacterium (metagenomic species pangenome msp_1838)
Subsystem of Gut microbiome atlas model msp_1838, a genome-scale metabolic model of unclassified Fusobacterium (metagenomic species pangenome msp_1838). It holds 12 reactions.
The model file names no subsystems; reactions are grouped by the subsystem or pathway that their identifiers have in BiGG, VMH, KEGG or MetaCyc, so a group may be only a fragment of its pathway.

1. sn-Glycero-3-phosphocholine glycerophosphohydrolase, EC 3.1.4.2, 3.1.4.46
   H2O + Glycerophosphocholine => Glycerol-3-phosphate + Choline  (cytosol)

2. sn-Glycerol-3-phosphate:(acceptor) 2-oxidoreductase, EC 1.1.99.5
   FAD + Glycerol-3-phosphate <=> Glycerone-phosphate + FADH2  (cytosol)

3. sn-Glycerol-3-phosphate:NAD+ 2-oxidoreductase, EC 1.1.1.8, 1.1.1.94, 1.1.1.261
   NADH + H+ + Glycerone-phosphate => NAD + Glycerol-3-phosphate  (cytosol)

4. CDPdiacylglycerol:sn-glycerol-3-phosphate 3-phosphatidyltransferase, EC 2.7.8.5
   Glycerol-3-phosphate + CDP-diacylglycerol => CMP + Phosphatidylglycerophosphate  (cytosol)

5. Phosphatidylglycerophosphate phosphohydrolase, EC 3.1.3.27
   H2O + Phosphatidylglycerophosphate => Phosphate + H+ + Phosphatidylglycerol  (cytosol)

6. cardiolipin synthase, EC 2.7.8.-
   2 Phosphatidylglycerol <=> Glycerol + Cardiolipin  (cytosol)

7. sn-Glycerol-3-phosphate:NADP+ 2-oxidoreductase, EC 1.1.1.261, 1.1.1.94
   NADPH + H+ + Glycerone-phosphate => NADP + Glycerol-3-phosphate  (cytosol)

8. sn-Glycero-3-phosphoethanolamine glycerophosphohydrolase, EC 3.1.4.2, 3.1.4.46
   H2O + Glycerophosphoethanolamine => Glycerol-3-phosphate + Aminoethanol  (cytosol)

9. Phsophatidyl-L-serine carboxy-lyase, EC 4.1.1.65
   H+ + ps_BS => CO2 + Phosphatidylethanolamine  (cytosol)

10. S-Adenosyl-L-methionine:ethanolamine-phosphate N-methyltransferase, EC 2.1.1.103
   S-Adenosyl-L-methionine + Phosphoethanolamine => S-Adenosyl-homocysteine + H+ + N-Methylethanolamine phosphate  (cytosol)

11. S-Adenosyl-L-methionine:phosphodimethylethanolamine, EC 2.1.1.103
   S-Adenosyl-homocysteine + H+ + Phosphocholine => S-Adenosyl-L-methionine + Phosphodimethylethanolamine  (cytosol)

12. S-Adenosyl-L-methionine:methylethanolamine phosphate, EC 2.1.1.103
   S-Adenosyl-L-methionine + N-Methylethanolamine phosphate => S-Adenosyl-homocysteine + H+ + Phosphodimethylethanolamine  (cytosol)